# WNT5A
Organism: Pan troglodytes

Receptors in cell-cell communication lists:
APP (Amyloid-beta precursor protein): listed by ConnectomeDB2025; inferred from the human pair; PMID 34515635
FZD1: listed by ConnectomeDB2025; inferred from the human pair; PMID 25605717
FZD2: listed by ConnectomeDB2025; inferred from the human pair; PMID 19910923, 25605717, 9389482
FZD3: listed by ConnectomeDB2025; inferred from the human pair; PMID 39174501
FZD4: listed by ConnectomeDB2025; inferred from the human pair; PMID 10990458, 25605717, 27458145, 28546512
FZD5: listed by ConnectomeDB2025; inferred from the human pair; PMID 11092808, 25605717, 35295855, 37014927, 9054360
FZD6: listed by ConnectomeDB2025; inferred from the human pair; PMID 21665003, 24873871, 39174501
FZD7: listed by ConnectomeDB2025; inferred from the human pair; PMID 10990458, 25605717
FZD8: listed by ConnectomeDB2025; inferred from the human pair; PMID 20093360, 25605717
FZD9: listed by ConnectomeDB2025; inferred from the human pair; PMID 27402827
LRP5: listed by ConnectomeDB2025; inferred from the human pair; PMID 35295855
LRP6: listed by ConnectomeDB2025; inferred from the human pair; PMID 19056682
MCAM: listed by ConnectomeDB2025; inferred from the human pair; PMID 24335906
PTK7: listed by ConnectomeDB2025; inferred from the human pair; PMID 26499793
ROR1: listed by ConnectomeDB2025; inferred from the human pair; PMID 18287027
ROR2: listed by ConnectomeDB2025; inferred from the human pair; PMID 12839624, 16602827, 38780011, 39229119
RYK: listed by ConnectomeDB2025; inferred from the human pair; PMID 16723543, 29930766, 33178184
TLR2 (Toll-like receptor 2): listed by ConnectomeDB2025; inferred from the human pair; PMID 31098409
TLR4: listed by ConnectomeDB2025; inferred from the human pair; PMID 31098409
TMEM67: listed by ConnectomeDB2025; inferred from the human pair; PMID 26035863
VANGL2: listed by ConnectomeDB2025; inferred from the human pair; PMID 21316585